Sphingolipid metabolism in Naumovozyma castellii

Class: Lipid metabolism. Proteins placed by automatic annotation (unreviewed entries).

Member: 3-dehydrosphinganine reductase (EC 1.1.1.102). Genes: NCAS0B07460 (NCAS_0B07460, G0VAA0)
  sphinganine + NADP(+) = 3-oxosphinganine + NADPH + H(+) [RHEA:22640]
